AGORA2 Slackia piriformis YIT 12062: Transport, extracellular
Organism: Slackia piriformis YIT 12062
98 reactions and 57 genes.

1. 2-Demethylmenaquinone 8 uptake via ABC transporter (2DMMQ8abc)
   2-Demethylmenaquinone 8 [extracellular space] + ATP [cytosol] + H2O [cytosol] -> 2-Demethylmenaquinone 8 [cytosol] + ADP [cytosol] + H+ [cytosol] + phosphate [cytosol]

2. acetate transporter (ACtr)
   Acetate [extracellular space] <-> Acetate [cytosol]

3. Adenosylcobalamin transport via ABC system (ADOCBLabc)
   Adenosylcobalamin [extracellular space] + ATP [cytosol] + H2O [cytosol] -> Adenosylcobalamin [cytosol] + ADP [cytosol] + H+ [cytosol] + phosphate [cytosol]
   Genes: 742818.3.1305_56.peg

4. L-alanyl-L-aspartate transport via ABC system (ALAASPabc)
   L-alanyl-L-aspartate [extracellular space] + ATP [cytosol] + H2O [cytosol] -> ADP [cytosol] + L-alanyl-L-aspartate [cytosol] + H+ [cytosol] + phosphate [cytosol]
   Genes: g.27488.CDS.1142

5. L-alanyl-L-glutamine transport via ABC system (ALAGLNabc)
   L-alanyl-L-glutamine [extracellular space] + ATP [cytosol] + H2O [cytosol] -> ADP [cytosol] + L-alanyl-L-glutamine [cytosol] + H+ [cytosol] + phosphate [cytosol]
   Genes: g.27488.CDS.1142

6. L-alanyl-L-glutamate transport via ABC system (ALAGLUabc)
   L-alanyl-L-glutamate [extracellular space] + ATP [cytosol] + H2O [cytosol] -> ADP [cytosol] + L-alanyl-L-glutamate [cytosol] + H+ [cytosol] + phosphate [cytosol]
   Genes: g.27488.CDS.1142

7. L-alanylglycine transport via ABC system (ALAGLYabc)
   L-alanylglycine [extracellular space] + ATP [cytosol] + H2O [cytosol] -> ADP [cytosol] + L-alanylglycine [cytosol] + H+ [cytosol] + phosphate [cytosol]
   Genes: g.27488.CDS.1142

8. L-alanyl-L-histidine transport via ABC system (ALAHISabc)
   L-alanyl-L-histidine [extracellular space] + ATP [cytosol] + H2O [cytosol] -> ADP [cytosol] + L-alanyl-L-histidine [cytosol] + H+ [cytosol] + phosphate [cytosol]
   Genes: g.27488.CDS.1142

9. L-alanyl-L-leucine transport via ABC system (ALALEUabc)
   L-alanyl-L-leucine [extracellular space] + ATP [cytosol] + H2O [cytosol] -> ADP [cytosol] + L-alanyl-L-leucine [cytosol] + H+ [cytosol] + phosphate [cytosol]
   Genes: g.27488.CDS.1142

10. L-alanyl-L-threonine transport via ABC system (ALATHRabc)
   L-alanyl-L-threonine [extracellular space] + ATP [cytosol] + H2O [cytosol] -> ADP [cytosol] + L-alanyl-L-threonine [cytosol] + H+ [cytosol] + phosphate [cytosol]
   Genes: g.27488.CDS.1142

11. L-Alanine Reversible Transport via Proton Symport (ALAt2r)
   L-alanine [extracellular space] + H+ [extracellular space] <-> L-alanine [cytosol] + H+ [cytosol]

12. L arginine transport in via proton symport (ARGt2)
   L-arginine [extracellular space] + H+ [extracellular space] -> L-arginine [cytosol] + H+ [cytosol]

13. Y+Lat2 Utilized Transport (r1667)
   L-arginine [extracellular space] + Ornithine [cytosol] <-> L-arginine [cytosol] + Ornithine [extracellular space]
   Genes: 742818.3.129.peg or 742818.3.1367.peg or 742818.3.1435.peg

14. L-aspartate reversible transport via proton symport (ASPt2r)
   L-aspartate [extracellular space] + H+ [extracellular space] <-> L-aspartate [cytosol] + H+ [cytosol]

15. Biotin transport via ABC system (BTNabc)
   ATP [cytosol] + Biotin [extracellular space] + H2O [cytosol] -> ADP [cytosol] + Biotin [cytosol] + H+ [cytosol] + phosphate [cytosol]
   Genes: 742818.3.1564_16.peg

16. Calcium transport via proton antiport, irreversible (CAt4i)
   calcium(2+) [extracellular space] + H+ [cytosol] -> calcium(2+) [cytosol] + H+ [extracellular space]

17. Cob(1)alamin transport via ABC system (CBL1abc), EC 3.6.3.33
   ATP [cytosol] + Cob(I)alamin [extracellular space] + H2O [cytosol] -> ADP [cytosol] + Cob(I)alamin [cytosol] + H+ [cytosol] + phosphate [cytosol]
   Genes: g.27488.CDS.1277 and unknown genes

18. Cob(II)alamin transport via ABC system (CBL2abc)
   ATP [cytosol] + Cob(II)alamin [extracellular space] + H2O [cytosol] -> ADP [cytosol] + Cob(II)alamin [cytosol] + H+ [cytosol] + phosphate [cytosol]
   Genes: unknown genes and g.27488.CDS.1277

19. cadmium transport out via ABC system (CD2abc1), EC 3.6.3.3, 3.6.3.46
   ATP [cytosol] + Cadmium [cytosol] + H2O [cytosol] -> ADP [cytosol] + Cadmium [extracellular space] + H+ [cytosol] + phosphate [cytosol]
   Genes: g.27488.CDS.917 or g.27488.CDS.1810

20. L-cysteinylglycine transport via ABC system (CGLYabc)
   ATP [cytosol] + L-cysteinylglycine [extracellular space] + H2O [cytosol] -> ADP [cytosol] + L-cysteinylglycine [cytosol] + H+ [cytosol] + phosphate [cytosol]
   Genes: g.27488.CDS.1142

21. CO2 Transporter via Diffusion (CO2t)
   CO2 [extracellular space] <-> CO2 [cytosol]

22. cobalt transport in/out via permease (no H+) (COBALTt5)
   Co2+ [cytosol] <-> Co2+ [extracellular space]

23. M-diaminopimelic acid ABC transport (DAPabc)
   meso-2,6-Diaminoheptanedioate [extracellular space] + ATP [cytosol] + H2O [cytosol] -> meso-2,6-Diaminoheptanedioate [cytosol] + ADP [cytosol] + H+ [cytosol] + phosphate [cytosol]

24. iron (II) transport via ABC system (FE2abc)
   ATP [cytosol] + Fe2+ [extracellular space] + H2O [cytosol] -> ADP [cytosol] + Fe2+ [cytosol] + H+ [cytosol] + phosphate [cytosol]
   Genes: g.27488.CDS.1922 or g.27488.CDS.1453

25. iron (III) transport via ABC system (FE3abc), EC 3.6.3.30
   ATP [cytosol] + Fe3+ [extracellular space] + H2O [cytosol] -> ADP [cytosol] + Fe3+ [cytosol] + H+ [cytosol] + phosphate [cytosol]

26. formate transport in via proton symport (FORt2r)
   Formate [extracellular space] + H+ [extracellular space] <-> Formate [cytosol] + H+ [cytosol]
   Genes: g.27488.CDS.1801

27. L-glutamate transport via proton symport, reversible (GLUt2r)
   L-glutamate [extracellular space] + H+ [extracellular space] <-> L-glutamate [cytosol] + H+ [cytosol]
   Genes: g.27488.CDS.948 or g.27488.CDS.25 or g.27488.CDS.795

28. Glycyl-L-asparagine transport via ABC system (GLYASNabc)
   ATP [cytosol] + Glycyl-L-asparagine [extracellular space] + H2O [cytosol] -> ADP [cytosol] + Glycyl-L-asparagine [cytosol] + H+ [cytosol] + phosphate [cytosol]
   Genes: g.27488.CDS.1142

29. Glycyl-L-aspartate transport via ABC system (GLYASPabc)
   ATP [cytosol] + Glycyl-L-aspartate [extracellular space] + H2O [cytosol] -> ADP [cytosol] + Glycyl-L-aspartate [cytosol] + H+ [cytosol] + phosphate [cytosol]
   Genes: g.27488.CDS.1142

30. Gly-Cys ABC transporter (GLYCYSabc)
   ATP [cytosol] + Gly-Cys [extracellular space] + H2O [cytosol] -> ADP [cytosol] + Gly-Cys [cytosol] + H+ [cytosol] + phosphate [cytosol]
   Genes: g.27488.CDS.1142

31. Glycyl-L-glutamine transport via ABC system (GLYGLNabc)
   ATP [cytosol] + Glycyl-L-glutamine [extracellular space] + H2O [cytosol] -> ADP [cytosol] + Glycyl-L-glutamine [cytosol] + H+ [cytosol] + phosphate [cytosol]
   Genes: g.27488.CDS.1142

32. Glycyl-L-glutamate transport via ABC system (GLYGLUabc)
   ATP [cytosol] + Glycyl-L-glutamate [extracellular space] + H2O [cytosol] -> ADP [cytosol] + Glycyl-L-glutamate [cytosol] + H+ [cytosol] + phosphate [cytosol]
   Genes: g.27488.CDS.1142

33. Transport of Glycylleucine by the Apical Pept1 Amino Acid Transporters (GLYLEUPEPT1tc)
   Glycylleucine [extracellular space] + H+ [extracellular space] -> Glycylleucine [cytosol] + H+ [cytosol]
   Genes: g.27488.CDS.1142

34. Glycyl-L-methionine transport via ABC system (GLYMETabc)
   ATP [cytosol] + Glycyl-L-methionine [extracellular space] + H2O [cytosol] -> ADP [cytosol] + Glycyl-L-methionine [cytosol] + H+ [cytosol] + phosphate [cytosol]
   Genes: g.27488.CDS.1142

35. Glycyl-L-phenylalanine transport via ABC system (GLYPHEabc)
   ATP [cytosol] + Glycylphenylalanine [extracellular space] + H2O [cytosol] -> ADP [cytosol] + Glycylphenylalanine [cytosol] + H+ [cytosol] + phosphate [cytosol]
   Genes: g.27488.CDS.1142

36. Glycyl-L-proline transport via ABC system (GLYPROabc)
   ATP [cytosol] + Glycylproline [extracellular space] + H2O [cytosol] -> ADP [cytosol] + Glycylproline [cytosol] + H+ [cytosol] + phosphate [cytosol]
   Genes: g.27488.CDS.1142

37. Glycyl-L-tyrosine transport via ABC system (GLYTYRabc)
   ATP [cytosol] + Glycyl-L-tyrosine [extracellular space] + H2O [cytosol] -> ADP [cytosol] + Glycyl-L-tyrosine [cytosol] + H+ [cytosol] + phosphate [cytosol]
   Genes: g.27488.CDS.1142

38. glycine reversible transport via sodium symport (GLYt4r)
   Glycine [extracellular space] + Sodium [extracellular space] <-> Glycine [cytosol] + Sodium [cytosol]
   Genes: g.27488.CDS.38

39. H2O Transport via Diffusion (H2Ot)
   H2O [extracellular space] <-> H2O [cytosol]

40. Heme transport via ABC system (HEMEti), EC 3.6.3.41
   ATP [cytosol] + H2O [cytosol] + Protoheme [extracellular space] -> ADP [cytosol] + H+ [cytosol] + Protoheme [cytosol] + phosphate [cytosol]

41. Mercury (Hg+2) ABC transporter (HG2abc)
   ATP [cytosol] + H2O [cytosol] + Hg2+ [cytosol] -> ADP [cytosol] + H+ [cytosol] + Hg2+ [extracellular space] + phosphate [cytosol]
   Genes: g.27488.CDS.917 or g.27488.CDS.1810

42. Hypoxanthine Transport (HYXNt)
   Hypoxanthine [extracellular space] <-> Hypoxanthine [cytosol]
   Genes: g.27488.CDS.858

43. L-isoleucine transport via ABC system (ILEabc)
   ATP [cytosol] + H2O [cytosol] + L-isoleucine [extracellular space] -> ADP [cytosol] + H+ [cytosol] + L-isoleucine [cytosol] + phosphate [cytosol]

44. L-methionyl-L-alanine transport via ABC system (METALAabc)
   ATP [cytosol] + H2O [cytosol] + L-methionyl-L-alanine [extracellular space] -> ADP [cytosol] + H+ [cytosol] + L-methionyl-L-alanine [cytosol] + phosphate [cytosol]
   Genes: g.27488.CDS.1142

45. D-methionine transport via ABC system (METDabc)
   ATP [cytosol] + H2O [cytosol] + D-Methionine [extracellular space] -> ADP [cytosol] + H+ [cytosol] + D-Methionine [cytosol] + phosphate [cytosol]
   Genes: g.27488.CDS.181 and g.27488.CDS.215 and unknown gene

46. L-methionine S-oxide transport via ABC system (METSOX1abc)
   ATP [cytosol] + H2O [cytosol] + L-Methionine Sulfoxide [extracellular space] -> ADP [cytosol] + H+ [cytosol] + L-Methionine Sulfoxide [cytosol] + phosphate [cytosol]
   Genes: unknown gene and g.27488.CDS.181 and g.27488.CDS.215

47. L-methionine R-oxide transport via ABC system (METSOX2abc)
   ATP [cytosol] + H2O [cytosol] + L-methionine-R-sulfoxide [extracellular space] -> ADP [cytosol] + H+ [cytosol] + L-methionine-R-sulfoxide [cytosol] + phosphate [cytosol]
   Genes: unknown gene and g.27488.CDS.181 and g.27488.CDS.215

48. L-methionine transport via ABC system (METabc)
   ATP [cytosol] + H2O [cytosol] + L-methionine [extracellular space] -> ADP [cytosol] + H+ [cytosol] + L-methionine [cytosol] + phosphate [cytosol]
   Genes: 742818.3.38_23.peg or 742818.3.891_25.peg or 742818.3.892_24.peg or 742818.3.893_23.peg

49. L-methionine reversible transport via proton symport (METt2r)
   H+ [extracellular space] + L-methionine [extracellular space] <-> H+ [cytosol] + L-methionine [cytosol]
   Genes: 742818.3.898.peg

50. Menaquinone Secretion/ Uptake (Menaquinone 8) (MK8t)
   Menaquinone 8 [cytosol] <-> Menaquinone 8 [extracellular space]

51. manganese transport in via proton symport (MNt2)
   H+ [extracellular space] + Mn2+ [extracellular space] -> H+ [cytosol] + Mn2+ [cytosol]

52. Nicotinic acid transport by proton symport reversible (NACt2r)
   H+ [cytosol] + Nicotinate [cytosol] <-> H+ [extracellular space] + Nicotinate [extracellular space]

53. Sodium Proton Antiporter (H:Na Is 1:1) (NAt3_1)
   H+ [extracellular space] + Sodium [cytosol] <-> H+ [cytosol] + Sodium [extracellular space]
   Genes: g.27488.CDS.497 or (g.27488.CDS.1543 or g.27488.CDS.715) or ((g.27488.CDS.715 or g.27488.CDS.1543) and g.27488.CDS.1163)

54. Transport of Ammonium ion (NH4tb), EC 3.2.1.18
   Ammonium [extracellular space] <-> Ammonium [cytosol]

55. nitrite transport in via proton symport, irreversible (NO2t2)
   H+ [extracellular space] + Nitrite [extracellular space] -> H+ [cytosol] + Nitrite [cytosol]

56. O2 Transport (Diffusion) (O2t)
   O2 [extracellular space] <-> O2 [cytosol]

57. Octadecanoate transport via proton symport (OCDCAt2)
   H+ [extracellular space] + octadecanoate (n-C18:0) [extracellular space] -> H+ [cytosol] + octadecanoate (n-C18:0) [cytosol]

58. Lead (Pb+2) ABC transporter (PBt)
   ATP [cytosol] + H2O [cytosol] + Lead [cytosol] -> ADP [cytosol] + H+ [cytosol] + Lead [extracellular space] + phosphate [cytosol]
   Genes: g.27488.CDS.1810 or g.27488.CDS.917

59. phosphate transport via ABC system (PIabc), EC 3.6.3.27
   ATP [cytosol] + H2O [cytosol] + phosphate [extracellular space] -> ADP [cytosol] + H+ [cytosol] + 2 phosphate [cytosol]
   Genes: g.27488.CDS.1863 and g.27488.CDS.1358 and g.27488.CDS.1466 and g.27488.CDS.1765

60. PIt6b irreversible (PIt6bi)
   H+ [extracellular space] + phosphate [extracellular space] -> H+ [cytosol] + phosphate [cytosol]
   Genes: g.27488.CDS.1168 or g.27488.CDS.747

61. PIt7ir
   3 Sodium [extracellular space] + phosphate [extracellular space] -> 3 Sodium [cytosol] + phosphate [cytosol]
   Genes: g.27488.CDS.1837

62. Pantothenate sodium symporter (PNTOt4)
   Sodium [extracellular space] + (R)-Pantothenate [extracellular space] -> Sodium [cytosol] + (R)-Pantothenate [cytosol]
   Genes: 742818.3.1184.peg or 742818.3.1788_1.peg

63. Diphosphate export via proton symport (PPIt2e)
   H+ [cytosol] + Diphosphate [cytosol] -> H+ [extracellular space] + Diphosphate [extracellular space]
   Genes: g.27488.CDS.747 or g.27488.CDS.1168

64. Na+/Proline-L Symporter (PROt4)
   Sodium [extracellular space] + L-proline [extracellular space] -> Sodium [cytosol] + L-proline [cytosol]
   Genes: g.27488.CDS.1841 or g.27488.CDS.1374

65. Pyridoxamine transport via ECF transporter (PYDAMabc)
   ATP [cytosol] + H2O [cytosol] + Pyridoxamine [extracellular space] -> ADP [cytosol] + H+ [cytosol] + phosphate [cytosol] + Pyridoxamine [cytosol]

66. Pyridoxine transport via ECF transporter (PYDXNabc)
   ATP [cytosol] + H2O [cytosol] + Pyridoxine [extracellular space] -> ADP [cytosol] + H+ [cytosol] + phosphate [cytosol] + Pyridoxine [cytosol]

67. Pyridoxal transport via ECF transporter (PYDXabc)
   ATP [cytosol] + H2O [cytosol] + Pyridoxal [extracellular space] -> ADP [cytosol] + H+ [cytosol] + phosphate [cytosol] + Pyridoxal [cytosol]

68. riboflavin transport in via proton symport reversible (RIBFLVt2r)
   H+ [extracellular space] + Riboflavin [extracellular space] <-> H+ [cytosol] + Riboflavin [cytosol]
   Genes: g.27488.CDS.1045

69. Riboflavin Transport (ATP Dependent) (RIBFLVt3)
   ATP [cytosol] + H2O [cytosol] + Riboflavin [extracellular space] -> ADP [cytosol] + H+ [cytosol] + phosphate [cytosol] + Riboflavin [cytosol]
   Genes: 742818.3.1318.peg

70. Siroheme transport via ABC system (SHEMEabc)
   ATP [cytosol] + H2O [cytosol] + Siroheme [extracellular space] -> ADP [cytosol] + H+ [cytosol] + phosphate [cytosol] + Siroheme [cytosol]

71. sulfate transport in via proton symport (SO4t2)
   H+ [extracellular space] + sulfate [extracellular space] <-> H+ [cytosol] + sulfate [cytosol]
   Genes: g.27488.CDS.839

72. spermidine transport via ABC system (SPMDabc), EC 3.6.3.31
   ATP [cytosol] + H2O [cytosol] + Spermidine [extracellular space] -> ADP [cytosol] + H+ [cytosol] + phosphate [cytosol] + Spermidine [cytosol]

73. succinate transport via proton symport (SUCCt2r)
   H+ [extracellular space] + Succinate [extracellular space] <-> H+ [cytosol] + Succinate [cytosol]

74. taurine transport via ABC system (TAURabc), EC 3.6.3.36
   ATP [cytosol] + H2O [cytosol] + Taurine [extracellular space] -> ADP [cytosol] + H+ [cytosol] + phosphate [cytosol] + Taurine [cytosol]
   Genes: g.27488.CDS.869

75. thiamine transport via ABC system (THMabc)
   ATP [cytosol] + H2O [cytosol] + Thiamin [extracellular space] -> ADP [cytosol] + H+ [cytosol] + phosphate [cytosol] + Thiamin [cytosol]

76. L-tryptophan reversible transport via proton symport (TRPt2r)
   H+ [extracellular space] + L-tryptophan [extracellular space] <-> H+ [cytosol] + L-tryptophan [cytosol]
   Genes: 742818.3.1454_18.peg

77. uracil transport in via proton symport (URAt2)
   H+ [extracellular space] + uracil [extracellular space] -> H+ [cytosol] + uracil [cytosol]
   Genes: g.27488.CDS.99

78. L-valine transport via ABC system (VALabc)
   ATP [cytosol] + H2O [cytosol] + L-valine [extracellular space] -> ADP [cytosol] + H+ [cytosol] + phosphate [cytosol] + L-valine [cytosol]

79. xanthine transport in via proton symport (XANt2r)
   H+ [extracellular space] + Xanthine [extracellular space] <-> H+ [cytosol] + Xanthine [cytosol]
   Genes: 742818.3.1567.peg

80. Major Facilitator (Mfs) Tcdb:2.A.18.6.3 (r1144)
   L-glutamate [extracellular space] + Sodium [extracellular space] -> L-glutamate [cytosol] + Sodium [cytosol]
   Genes: g.27488.CDS.948 or g.27488.CDS.25 or g.27488.CDS.795

81. Major Facilitator(MFS) TCDB:2.A.1.14.6 (r2137)
   Chloride [extracellular space] <-> Chloride [cytosol]

82. 7-Aminoclonazepam transport, reversible, hypothetical reaction (t7ACZP)
   7-Aminoclonazepam [extracellular space] <-> 7-Aminoclonazepam [cytosol]

83. 7-Amino Nitrozepam transport, reversible, hypothetical reaction (tANZP)
   7-Amino Nitrozepam [extracellular space] <-> 7-Amino Nitrozepam [cytosol]

84. Chloramphenicol transport, reversible, hypothetical reaction (tCAP)
   Chloramphenicol [extracellular space] <-> Chloramphenicol [cytosol]

85. Clonazepam transport, reversible, hypothetical reaction (tCZP)
   Clonazepam [extracellular space] <-> Clonazepam [cytosol]

86. Transport of 1,4-Dihydroxy-2-naphthoate, hypothetical reaction (tDHNA)
   1,4-Dihydroxy-2-naphthoate [extracellular space] <-> 1,4-Dihydroxy-2-naphthoate [cytosol]

87. Nitrosochloramphenicol transport, reversible, hypothetical reaction (tNCAP)
   Nitrosochloramphenicol [extracellular space] <-> Nitrosochloramphenicol [cytosol]

88. Nitrazepam transport, reversible, hypothetical reaction (tNZP)
   Nitrazepam, Benzalin, Neozepam [extracellular space] <-> Nitrazepam, Benzalin, Neozepam [cytosol]

89. Copper transport via ABC system (Cuabc), EC 3.6.3.4
   ATP [cytosol] + Cu2+ [extracellular space] + H2O [cytosol] -> ADP [cytosol] + Cu2+ [cytosol] + H+ [cytosol] + phosphate [cytosol]
   Genes: g.27488.CDS.1810 or g.27488.CDS.917

90. Copper export via ATPase (Cut1), EC 3.6.3, 3.6.3.4
   ATP [cytosol] + Cu2+ [cytosol] + H2O [cytosol] -> ADP [cytosol] + Cu2+ [extracellular space] + H+ [cytosol] + phosphate [cytosol]
   Genes: g.27488.CDS.1810 or g.27488.CDS.917

91. Folate Transport by ABCa11 (FOLABCCte)
   ATP [cytosol] + Folate [cytosol] + H2O [cytosol] -> ADP [cytosol] + Folate [extracellular space] + H+ [cytosol] + phosphate [cytosol]
   Genes: 742818.3.121_26.peg or 742818.3.1319_27.peg or 742818.3.1320_26.peg or 742818.3.1452_26.peg

92. Folate Transport via Proton Symport (FOLt)
   Folate [extracellular space] + H+ [extracellular space] <-> Folate [cytosol] + H+ [cytosol]

93. H+/K+ Gastric/Non-Gastric P-ATPase And ABC ATPase (HKt), EC 3.6.3.10, 3.6.3.12
   ATP [cytosol] + H2O [cytosol] + potassium [extracellular space] -> ADP [cytosol] + H+ [extracellular space] + potassium [cytosol] + phosphate [cytosol]
   Genes: g.27488.CDS.591 or g.27488.CDS.479 or g.27488.CDS.174

94. potassium transport via uniport reversible (facilitated diffusion) (Kt1r)
   potassium [extracellular space] <-> potassium [cytosol]

95. potassium proton antiporter irreversible (Kt3)
   H+ [extracellular space] + potassium [cytosol] -> H+ [cytosol] + potassium [extracellular space]
   Genes: g.27488.CDS.856 or (g.27488.CDS.1407 or g.27488.CDS.1552)

96. Zinc transport out via antiport (ZN2t4)
   H+ [extracellular space] + potassium [extracellular space] + Zinc [cytosol] <-> H+ [cytosol] + potassium [cytosol] + Zinc [extracellular space]

97. magnesium transport via ABC system (MG2abc), EC 3.6.3.2
   ATP [cytosol] + H2O [cytosol] + magnesium [extracellular space] -> ADP [cytosol] + H+ [cytosol] + magnesium [cytosol] + phosphate [cytosol]

98. magnesium transport in/out via permease (no H+) (MGt5)
   magnesium [cytosol] <-> magnesium [extracellular space]
   Genes: g.27488.CDS.1905

Genes: 742818.3.1305_56.peg, g.27488.CDS.1142, 742818.3.1564_16.peg, g.27488.CDS.1277, g.27488.CDS.917, g.27488.CDS.1810, g.27488.CDS.1922, g.27488.CDS.1453, 742818.3.121_26.peg, 742818.3.1319_27.peg, 742818.3.1320_26.peg, 742818.3.1452_26.peg, g.27488.CDS.1801, g.27488.CDS.948, g.27488.CDS.25, g.27488.CDS.795, g.27488.CDS.38, g.27488.CDS.591, g.27488.CDS.479, g.27488.CDS.174, g.27488.CDS.858, g.27488.CDS.856, g.27488.CDS.1407, g.27488.CDS.1552, g.27488.CDS.181, g.27488.CDS.215, 742818.3.38_23.peg, 742818.3.891_25.peg, 742818.3.892_24.peg, 742818.3.893_23.peg, 742818.3.898.peg, g.27488.CDS.1905, g.27488.CDS.497, g.27488.CDS.1543, g.27488.CDS.715, g.27488.CDS.1163, g.27488.CDS.1863, g.27488.CDS.1358, g.27488.CDS.1466, g.27488.CDS.1765, g.27488.CDS.1168, g.27488.CDS.747, g.27488.CDS.1837, 742818.3.1184.peg, 742818.3.1788_1.peg, g.27488.CDS.1841, g.27488.CDS.1374, g.27488.CDS.1045, 742818.3.1318.peg, g.27488.CDS.839, g.27488.CDS.869, 742818.3.1454_18.peg, g.27488.CDS.99, 742818.3.1567.peg, 742818.3.129.peg, 742818.3.1367.peg, 742818.3.1435.peg